One subsystem of EMBL GEMs Pseudomonas saudimassiliensis, a genome-scale metabolic model of Pseudomonas saudimassiliensis: 3 reactions and 4 genes.
The model file names no subsystems; reactions are grouped by the subsystem or pathway that their identifiers have in BiGG, VMH, KEGG or MetaCyc, so a group may be only a fragment of its pathway.

1. Fatty acid  CoA ligase  hexadecanoate, EC 6.2.1.3
   ATP + CoA + Hexadecanoate (n-C16:0) → AMP + Palmitoyl-CoA (n-C16:0CoA) + Diphosphate  (cytosol)
   Genes: WP_044497996.1 or WP_044498006.1 or WP_044498406.1 or WP_044499017.1

2. Fatty acid  CoA ligase  hexadecenoate
   ATP + CoA + Hexadecenoate (n-C16:1) → AMP + Hexadecenoyl-CoA (n-C16:1CoA) + Diphosphate  (cytosol)
   Genes: WP_044498006.1 or WP_044498406.1 or WP_044499017.1

3. Fatty acid  CoA ligase  octadecenoate
   ATP + CoA + Octadecenoate (n-C18:1) → AMP + Octadecenoyl-CoA (n-C18:1CoA) + Diphosphate  (cytosol)
   Genes: WP_044498006.1 or WP_044498406.1 or WP_044499017.1

Genes: WP_044497996.1, WP_044498006.1, WP_044498406.1, WP_044499017.1

Subsystem: Fatty acid activation